Organism: Streptococcus halitosis. Proteins placed by automatic annotation (unreviewed entries).

Member: tetrahydrofolate synthase (EC 6.3.2.17). Genes: DB729_007190 (A0A3R8LUV9), DB729_002665 (A0A3R8NW85)
  (6S)-5,6,7,8-tetrahydrofolyl-(gamma-L-Glu)(n) + L-glutamate + ATP = (6S)-5,6,7,8-tetrahydrofolyl-(gamma-L-Glu)(n+1) + ADP + phosphate + H(+) [RHEA:10580]
Member: D-alanine--D-alanine ligase (EC 6.3.2.4). Genes: ddl (DB729_004180, A0A3R8MXR4)
  2 D-alanine + ATP = D-alanyl-D-alanine + ADP + phosphate + H(+) [RHEA:11224]
Member: UDP-N-acetylmuramate dehydrogenase (EC 1.3.1.98). Genes: murB (DB729_007850, A0A3R8NE56)
  UDP-N-acetyl-alpha-D-muramate + NADP(+) = UDP-N-acetyl-3-O-(1-carboxyvinyl)-alpha-D-glucosamine + NADPH + H(+) [RHEA:12248]
Member: glutamate racemase (EC 5.1.1.3). Genes: racE (DB729_006735, A0A3R8N0B7)
  L-glutamate = D-glutamate [RHEA:12813]
Member: UDP-N-acetylmuramoyl-L-alanine--D-glutamate ligase (EC 6.3.2.9). Genes: murD (DB729_000825, A0A3R8MUJ9)
  UDP-N-acetyl-alpha-D-muramoyl-L-alanine + D-glutamate + ATP = UDP-N-acetyl-alpha-D-muramoyl-L-alanyl-D-glutamate + ADP + phosphate + H(+) [RHEA:16429]
Member: UDP-N-acetylmuramoyl-L-alanyl-D-glutamate--L-lysine ligase (EC 6.3.2.7). Genes: murE (DB729_004575, A0A3R8NFT4)
  UDP-N-acetyl-alpha-D-muramoyl-L-alanyl-D-glutamate + L-lysine + ATP = UDP-N-acetyl-alpha-D-muramoyl-L-alanyl-gamma-D-glutamyl-L-lysine + ADP + phosphate + H(+) [RHEA:17969]
Member: UDP-N-acetylglucosamine 1-carboxyvinyltransferase (EC 2.5.1.7). Genes: murA (DB729_007020, A0A426FVD5), murA (DB729_006360, A0A426FYX7)
  phosphoenolpyruvate + UDP-N-acetyl-alpha-D-glucosamine = UDP-N-acetyl-3-O-(1-carboxyvinyl)-alpha-D-glucosamine + phosphate [RHEA:18681]
Member: phospho-N-acetylmuramoyl-pentapeptide-transferase (EC 2.7.8.13). Genes: mraY (DB729_006765, A0A3R8T5B3)
  UDP-N-acetyl-alpha-D-muramoyl-L-alanyl-gamma-D-glutamyl-L-lysyl-D-alanyl-D-alanine + di-trans,octa-cis-undecaprenyl phosphate = Mur2Ac(oyl-L-Ala-gamma-D-Glu-L-Lys-D-Ala-D-Ala)-di-trans,octa-cis-undecaprenyl diphosphate + UMP [RHEA:21920]
Member: undecaprenyldiphospho-muramoylpentapeptide beta-N-acetylglucosaminyltransferase (EC 2.4.1.227). Genes: murG (DB729_000820, A0A3R8LV52)
  Mur2Ac(oyl-L-Ala-gamma-D-Glu-L-Lys-D-Ala-D-Ala)-di-trans,octa-cis-undecaprenyl diphosphate + UDP-N-acetyl-alpha-D-glucosamine = beta-D-GlcNAc-(1->4)-Mur2Ac(oyl-L-Ala-gamma-D-Glu-L-Lys-D-Ala-D-Ala)-di-trans,octa-cis-undecaprenyl diphosphate + UDP + H(+) [RHEA:23192]
Member: UDP-N-acetylmuramate--L-alanine ligase (EC 6.3.2.8). Genes: murC (DB729_004610, A0A3R8LVM3)
  UDP-N-acetyl-alpha-D-muramate + L-alanine + ATP = UDP-N-acetyl-alpha-D-muramoyl-L-alanine + ADP + phosphate + H(+) [RHEA:23372]
Member: UDP-N-acetylmuramoyl-tripeptide--D-alanyl-D-alanine ligase (EC 6.3.2.10). Genes: murF (DB729_004185, A0A3R8LW56)
  D-alanyl-D-alanine + UDP-N-acetyl-alpha-D-muramoyl-L-alanyl-gamma-D-glutamyl-meso-2,6-diaminopimelate + ATP = UDP-N-acetyl-alpha-D-muramoyl-L-alanyl-gamma-D-glutamyl-meso-2,6-diaminopimeloyl-D-alanyl-D-alanine + ADP + phosphate + H(+) [RHEA:28374]
  UDP-N-acetyl-alpha-D-muramoyl-L-alanyl-gamma-D-glutamyl-L-lysine + D-alanyl-D-alanine + ATP = UDP-N-acetyl-alpha-D-muramoyl-L-alanyl-gamma-D-glutamyl-L-lysyl-D-alanyl-D-alanine + ADP + phosphate + H(+) [RHEA:16085]
Member: lipid II isoglutaminyl synthase (glutamine-hydrolyzing) (EC 6.3.5.13); glutaminase (EC 3.5.1.2). Genes: gatD (DB729_000975, A0A426FW83)
  beta-D-GlcNAc-(1->4)-Mur2Ac(oyl-L-Ala-gamma-D-Glu-L-Lys-D-Ala-D-Ala)-di-trans,octa-cis-undecaprenyl diphosphate + L-glutamine + ATP + H2O = beta-D-GlcNAc-(1->4)-Mur2Ac(oyl-L-Ala-D-isoglutaminyl-L-Lys-D-Ala-D-Ala)-di-trans,octa-cis-undecaprenyl diphosphate + L-glutamate + ADP + phosphate + H(+) [RHEA:57928]
  L-glutamine + H2O = L-glutamate + NH4(+) [RHEA:15889]
Member: lipid II isoglutaminyl synthase (glutamine-hydrolyzing) (EC 6.3.5.13). Genes: murT (DB729_000970, A0A3R8T5T5)
  beta-D-GlcNAc-(1->4)-Mur2Ac(oyl-L-Ala-gamma-D-Glu-L-Lys-D-Ala-D-Ala)-di-trans,octa-cis-undecaprenyl diphosphate + L-glutamine + ATP + H2O = beta-D-GlcNAc-(1->4)-Mur2Ac(oyl-L-Ala-D-isoglutaminyl-L-Lys-D-Ala-D-Ala)-di-trans,octa-cis-undecaprenyl diphosphate + L-glutamate + ADP + phosphate + H(+) [RHEA:57928]
  beta-D-GlcNAc-(1->4)-Mur2Ac(oyl-L-Ala-gamma-D-O-P-Glu-L-Lys-D-Ala-D-Ala)-di-trans,octa-cis-undecaprenyl diphosphate + NH4(+) = beta-D-GlcNAc-(1->4)-Mur2Ac(oyl-L-Ala-D-isoglutaminyl-L-Lys-D-Ala-D-Ala)-di-trans,octa-cis-undecaprenyl diphosphate + phosphate + H(+) [RHEA:57932]
  beta-D-GlcNAc-(1->4)-Mur2Ac(oyl-L-Ala-gamma-D-Glu-L-Lys-D-Ala-D-Ala)-di-trans,octa-cis-undecaprenyl diphosphate + ATP = beta-D-GlcNAc-(1->4)-Mur2Ac(oyl-L-Ala-gamma-D-O-P-Glu-L-Lys-D-Ala-D-Ala)-di-trans,octa-cis-undecaprenyl diphosphate + ADP [RHEA:59488]
Other members. Genes: DB729_006330 (A0A426FYW0)

Pathway: peptidoglycan biosynthesis (cell wall biogenesis) in Streptococcus halitosis.
